Clusters of the STRING functional association network
Organism: Sutcliffiella horikoshii

Mixed, incl. K homology domain-like, alpha/beta, and Cold-shock (CSD) domain: GCA_001636495_00063, GCA_001636495_00064, FZC76_04045, FZC76_01640, GCA_001636495_03744, B4U37_06185
Mixed, incl. Polyamine metabolic process, and Zinc-finger: speE, speB, mutM, GCA_001636495_01684, ytaF, coaE, speH, FZC76_08830, nrdR, FZC76_08820, FZC76_08815, FZC76_00160, FZC76_00165, FZC76_00170, FZC76_00175, speD, GCA_001636495_02805, GCA_001636495_02807, FZC76_00235, GCA_001636495_02809, FZC76_02340, FZC76_02345, FZC76_02350
Mixed, incl. Polyamine metabolic process, and Zinc-finger: speE, speB, mutM, GCA_001636495_01684, ytaF, coaE, speH, FZC76_08830, nrdR, FZC76_08820, FZC76_08815, speD, FZC76_02340, FZC76_02345, FZC76_02350
Mixed, incl. DnaD domain, and Dynamin family: mutM, GCA_001636495_01684, ytaF, coaE, FZC76_08830, nrdR, FZC76_08820, FZC76_08815
Polyamine metabolic process: speE, speB, speH, speD, FZC76_02350
Mixed, incl. Arsenical pump ATPase, ArsA/GET3, and CstA, N-terminal domain: FZC76_00160, FZC76_00165, FZC76_00170, FZC76_00175, GCA_001636495_02805
Mixed, incl. Phosphate ion transport, and Organic phosphonate transport: GCA_001636495_00957, GCA_001636495_00958, FZC76_07330, pstC, pstA, pstB, phoU, FZC76_10285, GCA_001636495_02573, fetB, FZC76_00225, FZC76_03470, FZC76_03475, FZC76_03480, phnE, phnE-2, phnC, FZC76_03500, FZC76_03505
Phosphate ion transport, and Alkaline phosphatase activity: GCA_001636495_00957, GCA_001636495_00958, FZC76_07330, pstC, pstA, pstB, phoU, FZC76_10285, GCA_001636495_02573, fetB, FZC76_00225
Phosphate transport, and PBP domain: FZC76_07330, pstC, pstA, pstB, phoU
Organic phosphonate transport, and 5-Nucleotidase/apyrase: FZC76_03480, phnE, phnE-2, phnC, FZC76_03500
Mixed, incl. Tetrapyrrole biosynthetic process, and Iron ion homeostasis: GCA_001636495_00078, FZC76_14695, FZC76_14715, GCA_001636495_00161, FZC76_15025, FZC76_15030, cobA, FZC76_15040, FZC76_15045, cysC, sat, FZC76_15060, cysH, FZC76_04470, FZC76_04475, FZC76_04480, FZC76_04485, FZC76_04960, GCA_001636495_01214, GCA_001636495_01215, GCA_001636495_01216, FZC76_15670, FZC76_15675, FZC76_15680, FZC76_16285, FZC76_16290, GCA_001636495_01292, pepA, FZC76_16300, FZC76_16690, GCA_001636495_01363, hemA, FZC76_08530, hemC, FZC76_08520, hemB, hemL, GCA_001636495_03286, hemY, hemH, hemE, hemL-2, GCA_001636495_04202, GCA_001636495_04203, GCA_001636495_04204, GCA_001636495_04205, GCA_001636495_04206, GCA_001636495_04207, FZC76_00820, FZC76_00825, FZC76_00830, GCA_001636495_04211, cobQ, GCA_001636495_04213, FZC76_00850
Tetrapyrrole biosynthetic process, and Iron ion homeostasis: GCA_001636495_00078, FZC76_14695, FZC76_14715, GCA_001636495_00161, FZC76_15025, FZC76_15030, cobA, FZC76_15040, FZC76_15045, cysC, sat, FZC76_15060, cysH, FZC76_04470, FZC76_04475, FZC76_04480, FZC76_04485, FZC76_04960, GCA_001636495_01214, GCA_001636495_01215, GCA_001636495_01216, FZC76_15670, FZC76_15675, FZC76_15680, hemA, FZC76_08530, hemC, FZC76_08520, hemB, hemL, GCA_001636495_03286, hemY, hemH, hemE, hemL-2, GCA_001636495_04202, GCA_001636495_04203, GCA_001636495_04204, GCA_001636495_04205, GCA_001636495_04206, GCA_001636495_04207, FZC76_00820, FZC76_00825, FZC76_00830, GCA_001636495_04211, cobQ, GCA_001636495_04213, FZC76_00850
Cobalamin metabolic process, and Iron ion homeostasis: FZC76_04470, FZC76_04475, FZC76_04480, FZC76_04485, GCA_001636495_01214, GCA_001636495_01215, GCA_001636495_01216, FZC76_15670, FZC76_15675, FZC76_15680, GCA_001636495_03286, GCA_001636495_04202, GCA_001636495_04203, GCA_001636495_04204, GCA_001636495_04205, GCA_001636495_04206, GCA_001636495_04207, FZC76_00820, FZC76_00825, FZC76_00830, GCA_001636495_04211, cobQ, GCA_001636495_04213, FZC76_00850
Cobalamin metabolic process, and Heme transport: GCA_001636495_04202, GCA_001636495_04203, GCA_001636495_04204, GCA_001636495_04205, GCA_001636495_04206, GCA_001636495_04207, FZC76_00820, FZC76_00825, FZC76_00830, GCA_001636495_04211, cobQ, GCA_001636495_04213, FZC76_00850
Guanylyltransferase activity, and Threonine-phosphate decarboxylase activity: GCA_001636495_04202, GCA_001636495_04203, GCA_001636495_04204, GCA_001636495_04205, GCA_001636495_04206, GCA_001636495_04207
Iron ion homeostasis, and FecCD transport family: FZC76_04470, FZC76_04475, FZC76_04480, FZC76_04485, GCA_001636495_01214, GCA_001636495_01215, GCA_001636495_01216, FZC76_15670, FZC76_15675, FZC76_15680, GCA_001636495_03286
FecCD transport family, and Reductive iron assimilation: GCA_001636495_01214, GCA_001636495_01215, GCA_001636495_01216, FZC76_15670, FZC76_15675
ABC transporter, permease protein, BtuC-like, and Periplasmic binding protein: FZC76_04470, FZC76_04475, FZC76_04480, FZC76_04485, GCA_001636495_03286
Heme biosynthetic process, and Sulfate assimilation: GCA_001636495_00161, FZC76_15025, FZC76_15030, cobA, FZC76_15040, FZC76_15045, cysC, sat, FZC76_15060, cysH, FZC76_04960, hemA, FZC76_08530, hemC, FZC76_08520, hemB, hemL, hemY, hemH, hemE, hemL-2
Porphyrin biosynthesis: FZC76_04960, hemA, FZC76_08530, hemC, FZC76_08520, hemB, hemL, hemY, hemH, hemE, hemL-2
Protoporphyrinogen IX metabolic process: hemA, hemC, FZC76_08520, hemB, hemL
Mixed, incl. tRNA pseudouridine synthesis, and Ribosomal protein L7Ae/L30e/S12e/Gadd45: truB, infB, FZC76_01325, FZC76_01330, nusA
Sulfate assimilation, and Siroheme metabolic process: FZC76_15025, FZC76_15030, cobA, FZC76_15045, cysC, sat, cysH
Mixed, incl. Heme transport, and Divergent PAP2 family: FZC76_16285, FZC76_16290, GCA_001636495_01292, pepA, FZC76_16300, FZC76_16690, GCA_001636495_01363
Thiamine biosynthetic process, and Vitamin transport: tenA, truA, ecfT, ecfA, ecfA-2, FZC76_16305, GCA_001636495_01396, FZC76_11545, GCA_001636495_03747, thiD, FZC76_18760, thiG, thiS, thiO, tenI, FZC76_18735, FZC76_18730, FZC76_18725, tenA-2, FZC76_13745
Thiamine biosynthetic process, and Cobalt transport protein: tenA, GCA_001636495_03747, thiD, FZC76_18760, thiG, thiS, thiO, tenI, FZC76_18735, FZC76_18730, FZC76_18725, tenA-2
Thiamine diphosphate metabolic process: FZC76_18760, thiG, thiS, thiO, tenI
ABC transporter, CbiO/EcfA subunit, and BioY family: truA, ecfT, ecfA, ecfA-2, FZC76_16305
Mixed, incl. Ribonucleoside hydrolase-like, and MerR-type HTH domain: FZC76_01040, FZC76_01045, FZC76_01050, FZC76_01060, FZC76_01065, hflX, FZC76_01075
Mixed, incl. beta-Alanine metabolism, and Nucleobase transport: FZC76_14925, FZC76_14930, GCA_001636495_00136, FZC76_14935, FZC76_14940, GCA_001636495_00139, FZC76_14945, GCA_001636495_00141, FZC76_08070, FZC76_08065, FZC75_14745, FZC76_08055, FZC76_08045, preA, hydA, FZC76_08025, FZC76_08020, B4U37_15650, FZC76_08010
Mixed, incl. beta-Alanine metabolism, and Purine nucleobase metabolic process: FZC76_08070, FZC76_08065, FZC75_14745, FZC76_08055, FZC76_08045, preA, hydA, FZC76_08025, FZC76_08020, B4U37_15650, FZC76_08010
beta-Alanine metabolism, and Purine-cytosine permease: FZC76_08045, preA, hydA, FZC76_08025, FZC76_08010
Bacterial secretion system, and Establishment of protein localization to membrane: secY, yidC, secA, secG, yajC, secDF, ffh, FZC76_01655, ftsY, yidC-2
Mixed, incl. Purine nucleobase transmembrane transporter activity, and LysR, substrate-binding: GCA_001636495_00136, FZC76_14935, FZC76_14940, GCA_001636495_00139, FZC76_14945
Mixed, incl. Amine-lyase activity, and Asparagine synthase: pdxT, pdxS, GCA_001636495_00583, FZC76_05210, FZC76_05225, mntP, GCA_001636495_00832, FZC76_05235, FZC76_05240, rpiB, FZC76_05250, asnB, FZC76_17350, FZC76_12950, GCA_001636495_04068
Mixed, incl. Ribose/Galactose Isomerase, and Putative manganese efflux pump: FZC76_05225, mntP, FZC76_05235, FZC76_05240, rpiB, FZC76_05250
Bacterial secretion system: secY, yidC, secA, secG, yajC
Amine-lyase activity, and Penicillin-binding protein 5, C-terminal domain: pdxT, pdxS, GCA_001636495_00583, FZC76_12950, GCA_001636495_04068
His Kinase A (phosphoacceptor) domain, and Transcriptional regulatory protein, C terminal: GCA_001636495_00051, GCA_001636495_00052, FZC76_20615, FZC76_20620, FZC76_20625, FZC76_20630, FZC76_19760, FZC76_19765, GCA_001636495_00338, GCA_001636495_00339, GCA_001636495_00340, GCA_001636495_00341, FZC75_15725, GCA_001636495_01177, GCA_001636495_01354, GCA_001636495_01649, GCA_001636495_01650, GCA_001636495_01651, FZC76_08880, FZC76_08875, B4U37_15475, FZC76_07405, FZC76_07100, FZC76_10580, GCA_001636495_02234, FZC76_10590, GCA_001636495_02320, GCA_001636495_02321, GCA_001636495_02322, GCA_001636495_02323, FZC76_00775, FZC76_02075, FZC76_03135, FZC76_03205, B4U37_06845, FZC76_17400, FZC76_17050, GCA_001636495_03799, GCA_001636495_03800, FZC76_18150, FZC76_12480, FZC76_12490, GCA_001636495_04053, FZC76_12890, FZC76_13065, FZC76_13070, FZC76_13085, FZC76_13425, GCA_001636495_04172, GCA_001636495_04177, GCA_001636495_04220, GCA_001636495_04221, GCA_001636495_04271, GCA_001636495_04272, GCA_001636495_04273, GCA_001636495_04274, GCA_001636495_04275
His Kinase A (phosphoacceptor) domain, and Transcriptional regulatory protein, C terminal: GCA_001636495_00051, GCA_001636495_00052, FZC76_20615, FZC76_20620, FZC76_20625, FZC76_20630, FZC75_15725, GCA_001636495_01177, GCA_001636495_01354, GCA_001636495_01649, GCA_001636495_01650, GCA_001636495_01651, FZC76_08880, FZC76_08875, FZC76_07405, FZC76_07100, FZC76_10580, GCA_001636495_02234, FZC76_10590, GCA_001636495_02320, GCA_001636495_02321, GCA_001636495_02322, GCA_001636495_02323, FZC76_00775, FZC76_02075, FZC76_03205, B4U37_06845, FZC76_17400, FZC76_17050, GCA_001636495_03799, GCA_001636495_03800, FZC76_18150, FZC76_12480, FZC76_12490, GCA_001636495_04053, FZC76_12890, FZC76_13065, FZC76_13070, FZC76_13085, GCA_001636495_04172, GCA_001636495_04177, GCA_001636495_04220, GCA_001636495_04221, GCA_001636495_04271, GCA_001636495_04272, GCA_001636495_04273, GCA_001636495_04274, GCA_001636495_04275
